L-methionine biosynthesis via de novo pathway in Cyanoderma ruficeps

Class: Amino-acid biosynthesis. Proteins placed by automatic annotation (unreviewed entries).

Sub-pathway: L-methionine from L-homocysteine (MetH route)
Step 1 of 1: methionine synthase (EC 2.1.1.13). Genes: ENSCRFG00000004967.1 (A0A8C3P1Q3)
  (6S)-5-methyl-5,6,7,8-tetrahydrofolate + L-homocysteine = (6S)-5,6,7,8-tetrahydrofolate + L-methionine [RHEA:11172]

Not placed at a step:
Other members. Genes: ENSCRFG00000007423.1 (A0A8C3QQ96)
